Organism: Lotus japonicus
Source: MapMan bin assignment (MapMan store resource 543)

Genes assigned to this bin (1):
- lotjagi3g1v0411100

MapMan bin: External stimuli response > symbiont > solute transport > ABC-B-type transporter (AMN3)
Identifier: 26.10.4.4
Parent bin: External stimuli response > symbiont > solute transport
